Aeromonas_bestiarum_S14_bc14_testmultiplegenomes (TheMEMOLab/SalmonMicrobialGenomeAtlas_SMGA): Transport, extracellular (part 1 of 2)
Organism: Aeromonas bestiarum
135 reactions and 206 genes.

- 2-Hydroxyphenylacetate [extracellular space] + H+ [extracellular space] <=> 2-Hydroxyphenylacetate [cytosol] + H+ [cytosol]. 2-Hydroxyphenylacetate transport in via proton symport reversible, no gene assigned.
- Acetaldehyde [extracellular space] <=> Acetaldehyde [cytosol]. Acetaldehyde Reversible Transport, no gene assigned.
- N-acetyl-D-glucosamine [extracellular space] + Phosphoenolpyruvate [cytosol] => N-acetyl-D-glucosamine 6-phosphate(2-) [cytosol] + Pyruvate [cytosol]. N-Acetyl-D-glucosamine transport via PEP:Pyr PTS, encoded by Aeromonas_bestiarum_S14_bc14__testmultiplegenomes.RAST.CDS.3770.
- Acetate [extracellular space] + H+ [extracellular space] <=> Acetate [cytosol] + H+ [cytosol]. Acetate Reversible Transport via Proton Symport, encoded by Aeromonas_bestiarum_S14_bc14__testmultiplegenomes.RAST.CDS.2644.
- Adenine [extracellular space] + H+ [extracellular space] <=> Adenine [cytosol] + H+ [cytosol]. adenine transport in via proton symport, reversible, encoded by Aeromonas_bestiarum_S14_bc14__testmultiplegenomes.RAST.CDS.1488.
- Adenosylcobalamin [extracellular space] + ATP [cytosol] + H2O [cytosol] => Adenosylcobalamin [cytosol] + ADP [cytosol] + H+ [cytosol] + phosphate [cytosol]. Adenosylcobalamin transport via ABC system, encoded by Aeromonas_bestiarum_S14_bc14__testmultiplegenomes.RAST.CDS.3406 or Aeromonas_bestiarum_S14_bc14__testmultiplegenomes.RAST.CDS.2394 or Aeromonas_bestiarum_S14_bc14__testmultiplegenomes.RAST.CDS.3405.
- D-Alanyl-D-alanine [extracellular space] + ATP [cytosol] + H2O [cytosol] => ADP [cytosol] + D-Alanyl-D-alanine [cytosol] + H+ [cytosol] + phosphate [cytosol]. D-alanyl-D-alanine (DalaDala) transport via ABC system, encoded by Aeromonas_bestiarum_S14_bc14__testmultiplegenomes.RAST.CDS.4044 or Aeromonas_bestiarum_S14_bc14__testmultiplegenomes.RAST.CDS.4047.
- L-alanine [extracellular space] + H+ [extracellular space] => L-alanine [cytosol] + H+ [cytosol]. L-alanine transport in via proton symport, encoded by Aeromonas_bestiarum_S14_bc14__testmultiplegenomes.RAST.CDS.3873.
- L-alanine [extracellular space] + Sodium [extracellular space] <=> L-alanine [cytosol] + Sodium [cytosol]. Alanine-Sodium symporter, encoded by Aeromonas_bestiarum_S14_bc14__testmultiplegenomes.RAST.CDS.3873.
- Arbutin [extracellular space] + Phosphoenolpyruvate [cytosol] => Arbutin 6-phosphate [cytosol] + Pyruvate [cytosol]. arbutin transport via PEP:Pyr PTS, encoded by Aeromonas_bestiarum_S14_bc14__testmultiplegenomes.RAST.CDS.3770.
- L-arabinose [extracellular space] + ATP [cytosol] + H2O [cytosol] => ADP [cytosol] + L-arabinose [cytosol] + H+ [cytosol] + phosphate [cytosol]. L-arabinose transport via ABC system (EC 3.6.3.17), encoded by Aeromonas_bestiarum_S14_bc14__testmultiplegenomes.RAST.CDS.3121 or Aeromonas_bestiarum_S14_bc14__testmultiplegenomes.RAST.CDS.3120 or (Aeromonas_bestiarum_S14_bc14__testmultiplegenomes.RAST.CDS.3118 or Aeromonas_bestiarum_S14_bc14__testmultiplegenomes.RAST.CDS.3119).
- L-arginine [extracellular space] + ATP [cytosol] + H2O [cytosol] => ADP [cytosol] + L-arginine [cytosol] + H+ [cytosol] + phosphate [cytosol]. L-arginine transport via ABC system (EC 3.6.3.21), encoded by Aeromonas_bestiarum_S14_bc14__testmultiplegenomes.RAST.CDS.1184 or Aeromonas_bestiarum_S14_bc14__testmultiplegenomes.RAST.CDS.1182 or Aeromonas_bestiarum_S14_bc14__testmultiplegenomes.RAST.CDS.1185 or Aeromonas_bestiarum_S14_bc14__testmultiplegenomes.RAST.CDS.2356 or Aeromonas_bestiarum_S14_bc14__testmultiplegenomes.RAST.CDS.1183.
- L-arginine [extracellular space] + Ornithine [cytosol] <=> L-arginine [cytosol] + Ornithine [extracellular space]. Y+Lat2 Utilized Transport, encoded by Aeromonas_bestiarum_S14_bc14__testmultiplegenomes.RAST.CDS.2660 or Aeromonas_bestiarum_S14_bc14__testmultiplegenomes.RAST.CDS.3288 or Aeromonas_bestiarum_S14_bc14__testmultiplegenomes.RAST.CDS.339 or Aeromonas_bestiarum_S14_bc14__testmultiplegenomes.RAST.CDS.1060 or Aeromonas_bestiarum_S14_bc14__testmultiplegenomes.RAST.CDS.2770 or Aeromonas_bestiarum_S14_bc14__testmultiplegenomes.RAST.CDS.3530.
- ATP [cytosol] + H2O [cytosol] + Ornithine [extracellular space] => ADP [cytosol] + H+ [cytosol] + Ornithine [cytosol] + phosphate [cytosol]. ornithine transport via ABC system (EC 3.6.3.21), encoded by Aeromonas_bestiarum_S14_bc14__testmultiplegenomes.RAST.CDS.3125 or Aeromonas_bestiarum_S14_bc14__testmultiplegenomes.RAST.CDS.2356 or Aeromonas_bestiarum_S14_bc14__testmultiplegenomes.RAST.CDS.2357.
- L-aspartate [extracellular space] + 3 H+ [extracellular space] => L-aspartate [cytosol] + 3 H+ [cytosol]. L-asparate transport via proton symport (3 H), encoded by Aeromonas_bestiarum_S14_bc14__testmultiplegenomes.RAST.CDS.2131 or Aeromonas_bestiarum_S14_bc14__testmultiplegenomes.RAST.CDS.1393.
- Biotin [extracellular space] + H+ [extracellular space] <=> Biotin [cytosol] + H+ [cytosol]. Biotin Reversible Transport via Proton Symport, no gene assigned.
- calcium(2+) [extracellular space] + H+ [cytosol] => calcium(2+) [cytosol] + H+ [extracellular space]. Calcium transport via proton antiport, irreversible, encoded by Aeromonas_bestiarum_S14_bc14__testmultiplegenomes.RAST.CDS.1859 or Aeromonas_bestiarum_S14_bc14__testmultiplegenomes.RAST.CDS.879.
- ATP [cytosol] + Cob(I)alamin [extracellular space] + H2O [cytosol] => ADP [cytosol] + Cob(I)alamin [cytosol] + H+ [cytosol] + phosphate [cytosol]. Cob(1)alamin transport via ABC system (EC 3.6.3.33), encoded by Aeromonas_bestiarum_S14_bc14__testmultiplegenomes.RAST.CDS.644 or Aeromonas_bestiarum_S14_bc14__testmultiplegenomes.RAST.CDS.2394 or Aeromonas_bestiarum_S14_bc14__testmultiplegenomes.RAST.CDS.3406 or Aeromonas_bestiarum_S14_bc14__testmultiplegenomes.RAST.CDS.3405.
- ATP [cytosol] + Cadmium [cytosol] + H2O [cytosol] => ADP [cytosol] + Cadmium [extracellular space] + H+ [cytosol] + phosphate [cytosol]. cadmium transport out via ABC system (EC 3.6.3.3, 3.6.3.46), encoded by Aeromonas_bestiarum_S14_bc14__testmultiplegenomes.RAST.CDS.441 or Aeromonas_bestiarum_S14_bc14__testmultiplegenomes.RAST.CDS.1154.
- Cadmium [cytosol] + H+ [extracellular space] + potassium [extracellular space] <=> Cadmium [extracellular space] + H+ [cytosol] + potassium [cytosol]. cadmium transport out via antiport, reversible, encoded by Aeromonas_bestiarum_S14_bc14__testmultiplegenomes.RAST.CDS.1151.
- potassium [extracellular space] <=> potassium [cytosol]. potassium transport via uniport reversible (facilitated diffusion), no gene assigned.
- H+ [extracellular space] + potassium [extracellular space] + Zinc [cytosol] <=> H+ [cytosol] + potassium [cytosol] + Zinc [extracellular space]. Zinc transport out via antiport, encoded by Aeromonas_bestiarum_S14_bc14__testmultiplegenomes.RAST.CDS.1151.
- ATP [cytosol] + H2O [cytosol] + Zinc [extracellular space] => ADP [cytosol] + H+ [cytosol] + phosphate [cytosol] + Zinc [cytosol]. zinc transport via ABC system (EC 3.6.3.5), encoded by Aeromonas_bestiarum_S14_bc14__testmultiplegenomes.RAST.CDS.4469 or Aeromonas_bestiarum_S14_bc14__testmultiplegenomes.RAST.CDS.4471 or Aeromonas_bestiarum_S14_bc14__testmultiplegenomes.RAST.CDS.4470.
- ATP [cytosol] + L-cysteinylglycine [extracellular space] + H2O [cytosol] => ADP [cytosol] + L-cysteinylglycine [cytosol] + H+ [cytosol] + phosphate [cytosol]. L-cysteinylglycine transport via ABC system, encoded by Aeromonas_bestiarum_S14_bc14__testmultiplegenomes.RAST.CDS.4044 or Aeromonas_bestiarum_S14_bc14__testmultiplegenomes.RAST.CDS.4047.
- Choline [extracellular space] + H+ [extracellular space] <=> Choline [cytosol] + H+ [cytosol]. choline transport via proton symport, reversible, encoded by Aeromonas_bestiarum_S14_bc14__testmultiplegenomes.RAST.CDS.4460.
- ATP [cytosol] + N,N-diacetylchitobiose [extracellular space] + H2O [cytosol] => ADP [cytosol] + N,N-diacetylchitobiose [cytosol] + H+ [cytosol] + phosphate [cytosol]. Chitobiose transport via ABC system, encoded by Aeromonas_bestiarum_S14_bc14__testmultiplegenomes.RAST.CDS.3825 or Aeromonas_bestiarum_S14_bc14__testmultiplegenomes.RAST.CDS.3821 or Aeromonas_bestiarum_S14_bc14__testmultiplegenomes.RAST.CDS.3822 or Aeromonas_bestiarum_S14_bc14__testmultiplegenomes.RAST.CDS.3824 or Aeromonas_bestiarum_S14_bc14__testmultiplegenomes.RAST.CDS.3823.
- Citrate [extracellular space] + H+ [extracellular space] => Citrate [cytosol] + H+ [cytosol]. citrate transport in via proton symport, encoded by Aeromonas_bestiarum_S14_bc14__testmultiplegenomes.RAST.CDS.1824.
- 2 Chloride [extracellular space] + H+ [cytosol] <=> 2 Chloride [cytosol] + H+ [extracellular space]. Chloride/proton antiport, encoded by Aeromonas_bestiarum_S14_bc14__testmultiplegenomes.RAST.CDS.4272.
- CO2 [extracellular space] <=> CO2 [cytosol]. CO2 Transporter via Diffusion, no gene assigned.
- Co2+ [cytosol] <=> Co2+ [extracellular space]. cobalt transport in/out via permease (no H+), encoded by Aeromonas_bestiarum_S14_bc14__testmultiplegenomes.RAST.CDS.1052 or Aeromonas_bestiarum_S14_bc14__testmultiplegenomes.RAST.CDS.2592.
- D-alanine [extracellular space] + H+ [extracellular space] <=> D-alanine [cytosol] + H+ [cytosol]. D-Alanine Transport via Proton Symport, encoded by Aeromonas_bestiarum_S14_bc14__testmultiplegenomes.RAST.CDS.3873.
- Deoxycytidine [extracellular space] + H+ [extracellular space] <=> Deoxycytidine [cytosol] + H+ [cytosol]. deoxycytidine transport in via proton symport reversible, encoded by Aeromonas_bestiarum_S14_bc14__testmultiplegenomes.RAST.CDS.3662 or Aeromonas_bestiarum_S14_bc14__testmultiplegenomes.RAST.CDS.1047 or Aeromonas_bestiarum_S14_bc14__testmultiplegenomes.RAST.CDS.4435 or Aeromonas_bestiarum_S14_bc14__testmultiplegenomes.RAST.CDS.3661 or Aeromonas_bestiarum_S14_bc14__testmultiplegenomes.RAST.CDS.1171 or Aeromonas_bestiarum_S14_bc14__testmultiplegenomes.RAST.CDS.1046.
- H+ [extracellular space] + D-lactate [extracellular space] <=> H+ [cytosol] + D-lactate [cytosol]. D-Lactate Transport via Proton Symport, no gene assigned.
- Ethanol [extracellular space] + H+ [extracellular space] <=> Ethanol [cytosol] + H+ [cytosol]. ethanol reversible transport via proton symport, no gene assigned.
- L-Fucose 1-phosphate [extracellular space] + 2 phosphate [cytosol] <=> L-Fucose 1-phosphate [cytosol] + 2 phosphate [extracellular space]. Fucose 1-phosphate transport via phosphate antiport, encoded by Aeromonas_bestiarum_S14_bc14__testmultiplegenomes.RAST.CDS.2037.
- Fe2+ [extracellular space] => Fe2+ [cytosol]. Transport of Iron (Fe2+), encoded by Aeromonas_bestiarum_S14_bc14__testmultiplegenomes.RAST.CDS.3413.
- ATP [cytosol] + Ferrichrome [extracellular space] + H2O [cytosol] => ADP [cytosol] + Ferrichrome [cytosol] + H+ [cytosol] + phosphate [cytosol]. Ferrichrome transport via ABC module, encoded by Aeromonas_bestiarum_S14_bc14__testmultiplegenomes.RAST.CDS.572 and Aeromonas_bestiarum_S14_bc14__testmultiplegenomes.RAST.CDS.571 and Aeromonas_bestiarum_S14_bc14__testmultiplegenomes.RAST.CDS.573.
- Formate [extracellular space] + H+ [extracellular space] <=> Formate [cytosol] + H+ [cytosol]. formate transport in via proton symport, encoded by Aeromonas_bestiarum_S14_bc14__testmultiplegenomes.RAST.CDS.3087.
- D-Fructose [extracellular space] + Phosphoenolpyruvate [cytosol] => D-Fructose 1-phosphate [cytosol] + Pyruvate [cytosol]. D-fructose transport via PEP:Pyr PTS, encoded by (Aeromonas_bestiarum_S14_bc14__testmultiplegenomes.RAST.CDS.2052 or Aeromonas_bestiarum_S14_bc14__testmultiplegenomes.RAST.CDS.2935) or Aeromonas_bestiarum_S14_bc14__testmultiplegenomes.RAST.CDS.3770 or Aeromonas_bestiarum_S14_bc14__testmultiplegenomes.RAST.CDS.2935 or (Aeromonas_bestiarum_S14_bc14__testmultiplegenomes.RAST.CDS.2933 or Aeromonas_bestiarum_S14_bc14__testmultiplegenomes.RAST.CDS.2035 or Aeromonas_bestiarum_S14_bc14__testmultiplegenomes.RAST.CDS.2052) or (Aeromonas_bestiarum_S14_bc14__testmultiplegenomes.RAST.CDS.2933 or Aeromonas_bestiarum_S14_bc14__testmultiplegenomes.RAST.CDS.2052).
- Fumarate [extracellular space] + H+ [extracellular space] <=> Fumarate [cytosol] + H+ [cytosol]. fumarate reversible transport via symport, encoded by (Aeromonas_bestiarum_S14_bc14__testmultiplegenomes.RAST.CDS.3263 or Aeromonas_bestiarum_S14_bc14__testmultiplegenomes.RAST.CDS.3880) or Aeromonas_bestiarum_S14_bc14__testmultiplegenomes.RAST.CDS.3107 or Aeromonas_bestiarum_S14_bc14__testmultiplegenomes.RAST.CDS.2131 or Aeromonas_bestiarum_S14_bc14__testmultiplegenomes.RAST.CDS.1393.
- D-Glucose 6-phosphate [extracellular space] + 2 phosphate [cytosol] <=> D-Glucose 6-phosphate [cytosol] + 2 phosphate [extracellular space]. Glucose-6-phosphate transport via phosphate antiport, encoded by Aeromonas_bestiarum_S14_bc14__testmultiplegenomes.RAST.CDS.2037.
- galactitol [extracellular space] + Phosphoenolpyruvate [cytosol] => Galactitol 1-phosphate [cytosol] + Pyruvate [cytosol]. Galactitol transport via PEP:Pyr PTS, encoded by Aeromonas_bestiarum_S14_bc14__testmultiplegenomes.RAST.CDS.3770.
- ATP [cytosol] + D-Galactose [extracellular space] + H2O [cytosol] => ADP [cytosol] + D-Galactose [cytosol] + H+ [cytosol] + phosphate [cytosol]. D-galactose transport via ABC system (EC 3.6.3.17), encoded by Aeromonas_bestiarum_S14_bc14__testmultiplegenomes.RAST.CDS.351 or Aeromonas_bestiarum_S14_bc14__testmultiplegenomes.RAST.CDS.350 or Aeromonas_bestiarum_S14_bc14__testmultiplegenomes.RAST.CDS.349.
- D-Glucosamine [extracellular space] + Phosphoenolpyruvate [cytosol] => D-Glucosamine 6-phosphate [cytosol] + Pyruvate [cytosol]. D-glucosamine transport via PEP:Pyr PTS, encoded by Aeromonas_bestiarum_S14_bc14__testmultiplegenomes.RAST.CDS.3770.
- glycolaldehyde [extracellular space] <=> glycolaldehyde [cytosol]. Glycoaldehydye reversible transport, no gene assigned.
- D-glucose [extracellular space] + Phosphoenolpyruvate [cytosol] => D-Glucose 6-phosphate [cytosol] + Pyruvate [cytosol]. D-glucose transport via PEP:Pyr PTS, encoded by Aeromonas_bestiarum_S14_bc14__testmultiplegenomes.RAST.CDS.3770 or Aeromonas_bestiarum_S14_bc14__testmultiplegenomes.RAST.CDS.2048 or Aeromonas_bestiarum_S14_bc14__testmultiplegenomes.RAST.CDS.3771 or Aeromonas_bestiarum_S14_bc14__testmultiplegenomes.RAST.CDS.1752 or Aeromonas_bestiarum_S14_bc14__testmultiplegenomes.RAST.CDS.672 or Aeromonas_bestiarum_S14_bc14__testmultiplegenomes.RAST.CDS.3769 or Aeromonas_bestiarum_S14_bc14__testmultiplegenomes.RAST.CDS.1752 or Aeromonas_bestiarum_S14_bc14__testmultiplegenomes.RAST.CDS.2048.
- ATP [cytosol] + L-glutamine [extracellular space] + H2O [cytosol] => ADP [cytosol] + L-glutamine [cytosol] + H+ [cytosol] + phosphate [cytosol]. L-glutamine transport via ABC system (EC 3.6.3.21), encoded by Aeromonas_bestiarum_S14_bc14__testmultiplegenomes.RAST.CDS.3526 or (Aeromonas_bestiarum_S14_bc14__testmultiplegenomes.RAST.CDS.1295 or Aeromonas_bestiarum_S14_bc14__testmultiplegenomes.RAST.CDS.1296).
- L-glutamate [extracellular space] + H+ [extracellular space] <=> L-glutamate [cytosol] + H+ [cytosol]. L-glutamate transport via proton symport, reversible, encoded by Aeromonas_bestiarum_S14_bc14__testmultiplegenomes.RAST.CDS.2722.
- ATP [cytosol] + glycine betaine [extracellular space] + H2O [cytosol] => ADP [cytosol] + glycine betaine [cytosol] + H+ [cytosol] + phosphate [cytosol]. Glycine betaine transport via ABC system, encoded by Aeromonas_bestiarum_S14_bc14__testmultiplegenomes.RAST.CDS.4100 or Aeromonas_bestiarum_S14_bc14__testmultiplegenomes.RAST.CDS.4102 or Aeromonas_bestiarum_S14_bc14__testmultiplegenomes.RAST.CDS.4101.
- glycine betaine [extracellular space] + H+ [extracellular space] <=> glycine betaine [cytosol] + H+ [cytosol]. Glycine betaine transport via proton symport, reversible, encoded by Aeromonas_bestiarum_S14_bc14__testmultiplegenomes.RAST.CDS.915.
- Glycerol 3-phosphate [extracellular space] + H+ [extracellular space] => Glycerol 3-phosphate [cytosol] + H+ [cytosol]. glycerol-3-phosphate transport in via proton symport irreversible, encoded by Aeromonas_bestiarum_S14_bc14__testmultiplegenomes.RAST.CDS.2318.
- ATP [cytosol] + Gly-Cys [extracellular space] + H2O [cytosol] => ADP [cytosol] + Gly-Cys [cytosol] + H+ [cytosol] + phosphate [cytosol]. Gly-Cys ABC transporter, encoded by (Aeromonas_bestiarum_S14_bc14__testmultiplegenomes.RAST.CDS.3270 or Aeromonas_bestiarum_S14_bc14__testmultiplegenomes.RAST.CDS.3269) or Aeromonas_bestiarum_S14_bc14__testmultiplegenomes.RAST.CDS.3268.
- Glycerol [cytosol] <=> Glycerol [extracellular space]. Glycerol Transport via Channel, encoded by Aeromonas_bestiarum_S14_bc14__testmultiplegenomes.RAST.CDS.2317.
- H2O [extracellular space] <=> H2O [cytosol]. H2O Transport via Diffusion, encoded by Aeromonas_bestiarum_S14_bc14__testmultiplegenomes.RAST.CDS.1890.
- H+ [extracellular space] + Hexadecanoate (n-C16:0) [extracellular space] => H+ [cytosol] + Hexadecanoate (n-C16:0) [cytosol]. Hexadecanoate transport via proton symport, encoded by Aeromonas_bestiarum_S14_bc14__testmultiplegenomes.RAST.CDS.2727 or Aeromonas_bestiarum_S14_bc14__testmultiplegenomes.RAST.CDS.2728.
- ATP [cytosol] + H2O [cytosol] + Protoheme [extracellular space] => ADP [cytosol] + H+ [cytosol] + Protoheme [cytosol] + phosphate [cytosol]. Heme transport via ABC system (EC 3.6.3.41), encoded by Aeromonas_bestiarum_S14_bc14__testmultiplegenomes.RAST.CDS.2007 or Aeromonas_bestiarum_S14_bc14__testmultiplegenomes.RAST.CDS.2008 or Aeromonas_bestiarum_S14_bc14__testmultiplegenomes.RAST.CDS.2006 or Aeromonas_bestiarum_S14_bc14__testmultiplegenomes.RAST.CDS.2009.
- ATP [cytosol] + H2O [cytosol] + Hg2+ [cytosol] => ADP [cytosol] + H+ [cytosol] + Hg2+ [extracellular space] + phosphate [cytosol]. Mercury (Hg+2) ABC transporter, encoded by Aeromonas_bestiarum_S14_bc14__testmultiplegenomes.RAST.CDS.441 or Aeromonas_bestiarum_S14_bc14__testmultiplegenomes.RAST.CDS.1154.
- ATP [cytosol] + H2O [cytosol] + L-histidine [extracellular space] => ADP [cytosol] + H+ [cytosol] + L-histidine [cytosol] + phosphate [cytosol]. L-histidine transport via ABC system (EC 3.6.3.21), encoded by Aeromonas_bestiarum_S14_bc14__testmultiplegenomes.RAST.CDS.3125 or Aeromonas_bestiarum_S14_bc14__testmultiplegenomes.RAST.CDS.2357 or Aeromonas_bestiarum_S14_bc14__testmultiplegenomes.RAST.CDS.2354.
- Hypoxanthine [extracellular space] <=> Hypoxanthine [cytosol]. Hypoxanthine Transport, encoded by Aeromonas_bestiarum_S14_bc14__testmultiplegenomes.RAST.CDS.2760 or Aeromonas_bestiarum_S14_bc14__testmultiplegenomes.RAST.CDS.267.
- H+ [extracellular space] + Indole [extracellular space] <=> H+ [cytosol] + Indole [cytosol]. Indole transport via proton symport, reversible, no gene assigned.
- ATP [cytosol] + H2O [cytosol] + potassium [extracellular space] => ADP [cytosol] + H+ [cytosol] + potassium [cytosol] + phosphate [cytosol]. Potassium ABC transporter (EC 3.6.3.10, 3.6.3.12), encoded by Aeromonas_bestiarum_S14_bc14__testmultiplegenomes.RAST.CDS.600 or Aeromonas_bestiarum_S14_bc14__testmultiplegenomes.RAST.CDS.598 or Aeromonas_bestiarum_S14_bc14__testmultiplegenomes.RAST.CDS.601.
- H+ [extracellular space] + potassium [extracellular space] => H+ [cytosol] + potassium [cytosol]. potassium irreversible transport  via proton symport, encoded by Aeromonas_bestiarum_S14_bc14__testmultiplegenomes.RAST.CDS.748 or (Aeromonas_bestiarum_S14_bc14__testmultiplegenomes.RAST.CDS.2607 or Aeromonas_bestiarum_S14_bc14__testmultiplegenomes.RAST.CDS.2551) or (Aeromonas_bestiarum_S14_bc14__testmultiplegenomes.RAST.CDS.746 or Aeromonas_bestiarum_S14_bc14__testmultiplegenomes.RAST.CDS.747 or Aeromonas_bestiarum_S14_bc14__testmultiplegenomes.RAST.CDS.463).
- ATP [cytosol] + H2O [cytosol] + L-leucine [extracellular space] => ADP [cytosol] + H+ [cytosol] + L-leucine [cytosol] + phosphate [cytosol]. L-leucine transport via ABC system, encoded by Aeromonas_bestiarum_S14_bc14__testmultiplegenomes.RAST.CDS.499 or Aeromonas_bestiarum_S14_bc14__testmultiplegenomes.RAST.CDS.501 or Aeromonas_bestiarum_S14_bc14__testmultiplegenomes.RAST.CDS.496 or Aeromonas_bestiarum_S14_bc14__testmultiplegenomes.RAST.CDS.497 or Aeromonas_bestiarum_S14_bc14__testmultiplegenomes.RAST.CDS.502.
- ATP [cytosol] + H2O [cytosol] + Maltohexaose [extracellular space] => ADP [cytosol] + H+ [cytosol] + Maltohexaose [cytosol] + phosphate [cytosol]. maltohexaose transport via ABC system, encoded by Aeromonas_bestiarum_S14_bc14__testmultiplegenomes.RAST.CDS.1750 or Aeromonas_bestiarum_S14_bc14__testmultiplegenomes.RAST.CDS.2338.
- ATP [cytosol] + H2O [cytosol] + maltotriose [extracellular space] => ADP [cytosol] + H+ [cytosol] + maltotriose [cytosol] + phosphate [cytosol]. Maltotriose transport via ABC system (EC 3.6.3), encoded by Aeromonas_bestiarum_S14_bc14__testmultiplegenomes.RAST.CDS.1750 or Aeromonas_bestiarum_S14_bc14__testmultiplegenomes.RAST.CDS.2338.
- ATP [cytosol] + H2O [cytosol] + Maltose [extracellular space] => ADP [cytosol] + H+ [cytosol] + Maltose [cytosol] + phosphate [cytosol]. maltose transport via ABC system (EC 3.6.3.19), encoded by Aeromonas_bestiarum_S14_bc14__testmultiplegenomes.RAST.CDS.2335 or Aeromonas_bestiarum_S14_bc14__testmultiplegenomes.RAST.CDS.244 or Aeromonas_bestiarum_S14_bc14__testmultiplegenomes.RAST.CDS.1750 or Aeromonas_bestiarum_S14_bc14__testmultiplegenomes.RAST.CDS.2336 or Aeromonas_bestiarum_S14_bc14__testmultiplegenomes.RAST.CDS.243 or Aeromonas_bestiarum_S14_bc14__testmultiplegenomes.RAST.CDS.2338 or Aeromonas_bestiarum_S14_bc14__testmultiplegenomes.RAST.CDS.2337.
- Maltose [extracellular space] + Phosphoenolpyruvate [cytosol] => Maltose 6-phosphate [cytosol] + Pyruvate [cytosol]. maltose transport via PEP:Pyr PTS, encoded by Aeromonas_bestiarum_S14_bc14__testmultiplegenomes.RAST.CDS.1750 or Aeromonas_bestiarum_S14_bc14__testmultiplegenomes.RAST.CDS.3770 or Aeromonas_bestiarum_S14_bc14__testmultiplegenomes.RAST.CDS.2048 or Aeromonas_bestiarum_S14_bc14__testmultiplegenomes.RAST.CDS.2048.
- H+ [extracellular space] + L-malate [extracellular space] <=> H+ [cytosol] + L-malate [cytosol]. L-malate reversible transport via proton symport, encoded by Aeromonas_bestiarum_S14_bc14__testmultiplegenomes.RAST.CDS.1824 or Aeromonas_bestiarum_S14_bc14__testmultiplegenomes.RAST.CDS.2131 or Aeromonas_bestiarum_S14_bc14__testmultiplegenomes.RAST.CDS.1393.
- D-Mannose 6-phosphate [extracellular space] + 2 phosphate [cytosol] => D-Mannose 6-phosphate [cytosol] + 2 phosphate [extracellular space]. Mannose-6-phosphate transport via phosphate antiport, encoded by Aeromonas_bestiarum_S14_bc14__testmultiplegenomes.RAST.CDS.2037.